Organism: Colletotrichum trifolii. Proteins placed by automatic annotation (unreviewed entries).

Sub-pathway: dimethylallyl diphosphate from isopentenyl diphosphate
Step 1 of 1: isopentenyl-diphosphate Delta-isomerase (EC 5.3.3.2). Genes: idi1 (CTRI78_v008627, A0A4R8QYH5)
  isopentenyl diphosphate = dimethylallyl diphosphate [RHEA:23284]

Pathway: dimethylallyl diphosphate biosynthesis (isoprenoid biosynthesis) in Colletotrichum trifolii.
